# Solute transport > carrier-mediated transport > MFS superfamily > OCT family > organic cation transporter (OCT)

Organism: Magnolia biondii
Source: MapMan bin assignment (PLAZA 5.0)

Genes assigned to this bin (11):
MBI03_g24039_MAGBIO, MBI18_g41882_MAGBIO, MBI18_g41881_MAGBIO, MBI18_g19686_MAGBIO, MBI03_g44020_MAGBIO, MBI02_g26226_MAGBIO, MBI18_g30532_MAGBIO, MBI18_g27536_MAGBIO, MBI18_g27543_MAGBIO, MBI13_g46509_MAGBIO, MBI18_g33400_MAGBIO

Identifier: 24.2.2.3.2
Parent bin: Solute transport > carrier-mediated transport > MFS superfamily > OCT family
